CTP biosynthesis via de novo pathway in Legionella santicrucis

Class: Pyrimidine metabolism. Proteins placed by automatic annotation (unreviewed entries).

Sub-pathway: UDP from UMP (UMPK route)
Step 1 of 1: UMP kinase (EC 2.7.4.22). Genes: pyrH (Lsan_3525, A0A0W0Y848)
  UMP + ATP = UDP + ADP [RHEA:24400]

Sub-pathway: CTP from UDP
Step 2 of 2: CTP synthase (glutamine hydrolyzing) (EC 6.3.4.2). Genes: pyrG (Lsan_3033, A0A0W0YHB2)
  UTP + L-glutamine + ATP + H2O = CTP + L-glutamate + ADP + phosphate + 2 H(+) [RHEA:26426]
  L-glutamine + H2O = L-glutamate + NH4(+) [RHEA:15889]
  UTP + NH4(+) + ATP = CTP + ADP + phosphate + 2 H(+) [RHEA:16597]
